# Protein export - Alcaligenes parafaecalis HL2
KEGG pathway apar03060
Organism: Alcaligenes parafaecalis HL2 (Prokaryotes > Bacteria > Betaproteobacteria > Burkholderiales)
Derived from the reference map by orthology, which does not show that the pathway is active here.
Only part of this genome's gene assignments is listed here.
Class: Genetic Information Processing > Folding, sorting and degradation

The protein export is the active transport of proteins from the cytoplasm to the exterior of the cell, or to the periplasmic compartment in Gram-negative bacteria. The sec dependent pathway is the general protein export system that transports newly synthesized proteins into or across the cell membrane. The translocation channel is formed from a conserved trimeric membrane protein complex, called the Sec61/SecY complex. The twin-arginine translocation (Tat) pathway is another protein transport system that transports folded proteins in bacteria, archaea, and chloroplasts. Many Tat systems comprise three functionally different membrane proteins, TatA, TatB, and TatC, but TatA and TatE seem to have overlapping functions, with TatA having by far the more important role.

Genes:
ffs (AB1Z35_17100): signal recognition particle 4.5S RNA [K01983]
secG (AB1Z35_07115): preprotein translocase subunit SecG [K03075]
